A KEGG organism pathway
Organism: Oenococcus oeni (Prokaryotes > Bacteria > Bacilli > Oenococcus)
Derived from the reference map by orthology, which does not show that the pathway is active here.

[Reactions]
- Propanoyl phosphate <=> Propanoyl-CoA. Propanoyl-CoA + Orthophosphate <=> Propanoyl phosphate + CoA (R00921, EC 2.3.1.8). Catalysed by phosphate acetyltransferase: OEOE_1435.
- Enzyme N6-(dihydrolipoyl)lysine => Enzyme N6-(lipoyl)lysine. Enzyme N6-(dihydrolipoyl)lysine + NAD+ <=> Enzyme N6-(lipoyl)lysine + NADH + H+ (R07618, EC 1.8.1.4). Catalysed by dihydrolipoyl dehydrogenase: OEOE_0331.
- Propanoate <=> Propanoyl phosphate. ATP + Propanoate <=> ADP + Propanoyl phosphate (R01353, EC 2.7.2.1). Catalysed by acetate kinase: OEOE_1249.
- Acetyl-CoA => Malonyl-CoA. ATP + Acetyl-CoA + HCO3- <=> ADP + Orthophosphate + Malonyl-CoA (R00742, EC 6.4.1.2). Catalysed by acetyl-CoA carboxylase, biotin carboxylase subunit: OEOE_1585; acetyl-CoA carboxylase carboxyl transferase subunit alpha: OEOE_1583; acetyl-CoA carboxylase carboxyl transferase subunit beta: OEOE_1584; acetyl-CoA carboxylase biotin carboxyl carrier protein: OEOE_1587.
- 2-Hydroxybutanoic acid <=> 2-Oxobutanoate. 2-Hydroxybutanoic acid + NAD+ <=> 2-Oxobutanoate + NADH + H+ (R01000, EC 1.1.1.27). Catalysed by L-lactate dehydrogenase: OEOE_0553, OEOE_1325, OEOE_1552.
- Propanal => Propane-1-ol. Propane-1-ol + NAD+ <=> Propanal + NADH + H+ (R02377, EC 1.1.1.202). Catalysed by 1,3-propanediol dehydrogenase: OEOE_1336.

[Compounds on the reference map, across all species]
Acetyl-CoA; Oxaloacetate; Succinate; Thiamin diphosphate; Malonyl-CoA; Succinyl-CoA; beta-Alanine; Propanoyl-CoA; 2-Oxobutanoate; Glycerone phosphate; Propanoate; (S)-Lactate; 3-Oxopropanoate; (S)-Lactaldehyde; Propanal; Acrylic acid; Methylglyoxal; Propane-1,2-diol; (S)-Methylmalonyl-CoA; Propynoate; Lactoyl-CoA; Propenoyl-CoA; 3-Hydroxypropanoate; (R)-Methylmalonyl-CoA; Methylmalonate; 2-Methylcitrate; beta-Alanyl-CoA; Propanoyl phosphate; (Z)-But-2-ene-1,2,3-tricarboxylate; (2S,3R)-3-Hydroxybutane-1,2,3-tricarboxylate; Hydroxyacetone; 3-Hydroxypropionyl-CoA; Propane-1-ol; Propionyladenylate; 2-Hydroxybutanoic acid; 3-Oxopropionyl-CoA; (S)-Methylmalonate semialdehyde; Enzyme N6-(lipoyl)lysine; Enzyme N6-(dihydrolipoyl)lysine; 2-(alpha-Hydroxypropyl)thiamine diphosphate; Enzyme N6-(S-propyldihydrolipoyl)lysine; 2-Methyl-trans-aconitate

The pathway described above: Propanoate metabolism - Oenococcus oeni
KEGG pathway ooe00640
Class: Metabolism > Carbohydrate metabolism

[Related pathways]
- Glycolysis / Gluconeogenesis; Citrate cycle (TCA cycle); Glycine, serine and threonine metabolism; Cysteine and methionine metabolism; Valine, leucine and isoleucine degradation; Pyruvate metabolism; C5-Branched dibasic acid metabolism; Pantothenate and CoA biosynthesis
